Organism: Alteromonas marina. Proteins placed by automatic annotation (unreviewed entries).

Sub-pathway: FMN from riboflavin (ATP route)
Step 1 of 1: riboflavin kinase (EC 2.7.1.26); FAD synthase (EC 2.7.7.2). Genes: RJ41_03425 (A0A0B3Y2S8)
  riboflavin + ATP = FMN + ADP + H(+) [RHEA:14357]
  FMN + ATP + H(+) = FAD + diphosphate [RHEA:17237]

Pathway: FMN biosynthesis (cofactor biosynthesis) in Alteromonas marina.
